Pathway: Phenylalanine metabolism - Microcella daejeonensis
KEGG pathway mdb00360
Organism: Microcella daejeonensis (Prokaryotes > Bacteria > Actinomycetota > Microcella)
Projected from a reference pathway through KEGG orthologs, so not all of it need apply to this organism.
Class: Metabolism > Amino acid metabolism

Reactions:
trans-Cinnamate => cis-3-(3-Carboxyethenyl)-3,5-cyclohexadiene-1,2-diol. trans-Cinnamate + Oxygen + NADH + H+ <=> cis-3-(3-Carboxyethenyl)-3,5-cyclohexadiene-1,2-diol + NAD+ (R06783, EC 1.14.12.19). Catalysed by 3-phenylpropionate/trans-cinnamate dioxygenase ferredoxin component: OVN18_12040.
5-Carboxy-2-pentenoyl-CoA => (3S)-3-Hydroxyadipyl-CoA. 5-Carboxy-2-pentenoyl-CoA + H2O <=> (3S)-3-Hydroxyadipyl-CoA (R06942, EC 4.2.1.17). Catalysed by enoyl-CoA hydratase: OVN18_06085.
Phenylpropanoate => cis-3-(Carboxy-ethyl)-3,5-cyclo-hexadiene-1,2-diol. Phenylpropanoate + Oxygen + NADH + H+ <=> cis-3-(Carboxy-ethyl)-3,5-cyclo-hexadiene-1,2-diol + NAD+ (R06782, EC 1.14.12.19). Catalysed by 3-phenylpropionate/trans-cinnamate dioxygenase ferredoxin component: OVN18_12040.
Phenylpyruvate <=> L-Phenylalanine. L-Phenylalanine + 2-Oxoglutarate <=> Phenylpyruvate + L-Glutamate (R00694, EC 2.6.1.1, 2.6.1.9). Catalysed by aspartate aminotransferase: OVN18_03235; histidinol-phosphate aminotransferase: OVN18_00355, OVN18_04600.
2-Phenylacetamide => Phenylacetic acid. 2-Phenylacetamide + H2O <=> Phenylacetic acid + Ammonia (R02540, EC 3.5.1.4). Catalysed by amidase: OVN18_04885, OVN18_07550, OVN18_08910, OVN18_10155.
